Organism: Eutrema salsugineum
Source: PlantRegMap
Method: promoter scan with the factor's binding motif, no further support

Genes with the motif in their promoter (317):
Thhalv10000118m.g, Thhalv10000203m.g, Thhalv10000231m.g, Thhalv10000416m.g, Thhalv10000471m.g, Thhalv10000510m.g, Thhalv10000515m.g, Thhalv10000687m.g, Thhalv10000841m.g, Thhalv10000894m.g, Thhalv10000919m.g, Thhalv10000985m.g, Thhalv10001000m.g, Thhalv10001065m.g, Thhalv10001744m.g, Thhalv10001895m.g, Thhalv10001940m.g, Thhalv10002005m.g, Thhalv10002045m.g, Thhalv10002375m.g, Thhalv10002424m.g, Thhalv10002510m.g, Thhalv10002605m.g, Thhalv10002646m.g, Thhalv10002663m.g,
Thhalv10002923m.g, Thhalv10002984m.g, Thhalv10003072m.g, Thhalv10003075m.g, Thhalv10003077m.g, Thhalv10003170m.g, Thhalv10003371m.g, Thhalv10003399m.g, Thhalv10003424m.g, Thhalv10003752m.g, Thhalv10003758m.g, Thhalv10003992m.g, Thhalv10004094m.g, Thhalv10004238m.g, Thhalv10004311m.g, Thhalv10004366m.g, Thhalv10004512m.g, Thhalv10004534m.g, Thhalv10004935m.g, Thhalv10005017m.g, Thhalv10005051m.g, Thhalv10005154m.g, Thhalv10005296m.g, Thhalv10005387m.g, Thhalv10005484m.g,
Thhalv10005504m.g, Thhalv10005591m.g, Thhalv10005598m.g, Thhalv10005763m.g, Thhalv10005889m.g, Thhalv10005914m.g, Thhalv10006039m.g, Thhalv10006047m.g, Thhalv10006085m.g, Thhalv10006239m.g, Thhalv10006280m.g, Thhalv10006291m.g, Thhalv10006345m.g, Thhalv10006440m.g, Thhalv10006443m.g, Thhalv10006455m.g, Thhalv10006647m.g, Thhalv10006677m.g, Thhalv10006840m.g, Thhalv10007161m.g, Thhalv10007176m.g, Thhalv10007269m.g, Thhalv10007290m.g, Thhalv10007304m.g, Thhalv10007466m.g,
Thhalv10007489m.g, Thhalv10007499m.g, Thhalv10007691m.g, Thhalv10008025m.g, Thhalv10008096m.g, Thhalv10008203m.g, Thhalv10008228m.g, Thhalv10008290m.g, Thhalv10008317m.g, Thhalv10008389m.g, Thhalv10008479m.g, Thhalv10008490m.g, Thhalv10008707m.g, Thhalv10008754m.g, Thhalv10008886m.g, Thhalv10008922m.g, Thhalv10009114m.g, Thhalv10009238m.g, Thhalv10009263m.g, Thhalv10009277m.g, Thhalv10009448m.g, Thhalv10009552m.g, Thhalv10009567m.g, Thhalv10009663m.g, Thhalv10009685m.g,
Thhalv10009776m.g, Thhalv10009783m.g, Thhalv10009794m.g, Thhalv10009814m.g, Thhalv10009838m.g, Thhalv10009969m.g, Thhalv10009977m.g, Thhalv10009997m.g, Thhalv10010080m.g, Thhalv10010177m.g, Thhalv10010214m.g, Thhalv10010546m.g, Thhalv10010607m.g, Thhalv10010608m.g, Thhalv10010630m.g, Thhalv10010675m.g, Thhalv10010773m.g, Thhalv10010783m.g, Thhalv10010828m.g, Thhalv10011169m.g, Thhalv10011259m.g, Thhalv10011466m.g, Thhalv10011486m.g, Thhalv10011498m.g, Thhalv10011502m.g,
Thhalv10011508m.g, Thhalv10011553m.g, Thhalv10011597m.g, Thhalv10011737m.g, Thhalv10011780m.g, Thhalv10011803m.g, Thhalv10011807m.g, Thhalv10011820m.g, Thhalv10012211m.g, Thhalv10012264m.g, Thhalv10012284m.g, Thhalv10012406m.g, Thhalv10012508m.g, Thhalv10012527m.g, Thhalv10012603m.g, Thhalv10012648m.g, Thhalv10012694m.g, Thhalv10012703m.g, Thhalv10012791m.g, Thhalv10012829m.g, Thhalv10012835m.g, Thhalv10012974m.g, Thhalv10013116m.g, Thhalv10013325m.g, Thhalv10013445m.g,
Thhalv10013484m.g, Thhalv10013495m.g, Thhalv10013614m.g, Thhalv10013672m.g, Thhalv10013774m.g, Thhalv10013852m.g, Thhalv10013861m.g, Thhalv10013879m.g, Thhalv10013982m.g, Thhalv10014144m.g, Thhalv10014244m.g, Thhalv10014252m.g, Thhalv10014351m.g, Thhalv10014414m.g, Thhalv10014500m.g, Thhalv10014702m.g, Thhalv10014782m.g, Thhalv10014941m.g, Thhalv10014966m.g, Thhalv10014988m.g, Thhalv10015011m.g, Thhalv10015023m.g, Thhalv10015067m.g, Thhalv10015151m.g, Thhalv10015228m.g,
Thhalv10015539m.g, Thhalv10015668m.g, Thhalv10015782m.g, Thhalv10015786m.g, Thhalv10015941m.g, Thhalv10015968m.g, Thhalv10016223m.g, Thhalv10016226m.g, Thhalv10016266m.g, Thhalv10016373m.g, Thhalv10016444m.g, Thhalv10016562m.g, Thhalv10016605m.g, Thhalv10016607m.g, Thhalv10016641m.g, Thhalv10016717m.g, Thhalv10016956m.g, Thhalv10016965m.g, Thhalv10017068m.g, Thhalv10017288m.g, Thhalv10017394m.g, Thhalv10017423m.g, Thhalv10017441m.g, Thhalv10017655m.g, Thhalv10017711m.g,
Thhalv10017787m.g, Thhalv10017794m.g, Thhalv10017837m.g, Thhalv10017962m.g, Thhalv10017980m.g, Thhalv10018107m.g, Thhalv10018151m.g, Thhalv10018228m.g, Thhalv10018420m.g, Thhalv10018453m.g, Thhalv10018591m.g, Thhalv10018705m.g, Thhalv10018712m.g, Thhalv10018870m.g, Thhalv10019057m.g, Thhalv10019160m.g, Thhalv10019398m.g, Thhalv10019483m.g, Thhalv10019521m.g, Thhalv10019652m.g, Thhalv10019684m.g, Thhalv10019778m.g, Thhalv10019827m.g, Thhalv10019959m.g, Thhalv10019987m.g,
Thhalv10020112m.g, Thhalv10020193m.g, Thhalv10020665m.g, Thhalv10020685m.g, Thhalv10020718m.g, Thhalv10020842m.g, Thhalv10021022m.g, Thhalv10021143m.g, Thhalv10021519m.g, Thhalv10021553m.g, Thhalv10021569m.g, Thhalv10021923m.g, Thhalv10021932m.g, Thhalv10022012m.g, Thhalv10022028m.g, Thhalv10022051m.g, Thhalv10022231m.g, Thhalv10022280m.g, Thhalv10022359m.g, Thhalv10022656m.g, Thhalv10022689m.g, Thhalv10022935m.g, Thhalv10022948m.g, Thhalv10022977m.g, Thhalv10022986m.g,
Thhalv10023140m.g, Thhalv10023274m.g, Thhalv10023589m.g, Thhalv10023605m.g, Thhalv10023621m.g, Thhalv10023968m.g, Thhalv10023990m.g, Thhalv10024063m.g, Thhalv10024112m.g, Thhalv10024200m.g, Thhalv10024235m.g, Thhalv10024250m.g, Thhalv10024348m.g, Thhalv10024359m.g, Thhalv10024474m.g, Thhalv10024771m.g, Thhalv10024938m.g, Thhalv10025713m.g, Thhalv10025784m.g, Thhalv10025805m.g, Thhalv10025814m.g, Thhalv10025998m.g, Thhalv10026020m.g, Thhalv10026042m.g, Thhalv10026097m.g,
Thhalv10026151m.g, Thhalv10026167m.g, Thhalv10026232m.g, Thhalv10026634m.g, Thhalv10026690m.g, Thhalv10026773m.g, Thhalv10026789m.g, Thhalv10026874m.g, Thhalv10026930m.g, Thhalv10026989m.g, Thhalv10027061m.g, Thhalv10027126m.g, Thhalv10027187m.g, Thhalv10027210m.g, Thhalv10027391m.g, Thhalv10027505m.g, Thhalv10027665m.g, Thhalv10027670m.g, Thhalv10027768m.g, Thhalv10027934m.g, Thhalv10028069m.g, Thhalv10028132m.g, Thhalv10028211m.g, Thhalv10028216m.g, Thhalv10028273m.g,
Thhalv10028394m.g, Thhalv10028400m.g, Thhalv10028524m.g, Thhalv10028649m.g, Thhalv10028657m.g, Thhalv10028661m.g, Thhalv10028803m.g, Thhalv10028827m.g, Thhalv10029005m.g, Thhalv10029020m.g, Thhalv10029056m.g, Thhalv10029192m.g, Thhalv10029201m.g, Thhalv10029293m.g, Thhalv10029327m.g, Thhalv10029375m.g, Thhalv10029501m.g

Regulon: Thhalv10004458m.g targets
